# Mitophagy - animal - Pygoscelis adeliae (Adelie penguin)
KEGG pathway padl04137
Organism: Pygoscelis adeliae (Adelie penguin) (Eukaryotes > Animals > Birds > other Neoaves)
Genes are placed on KEGG's reference pathway by orthology. The organism may not use every step.
Class: Cellular Processes > Transport and catabolism

Mitochondria act as the energy powerhouse of the cell, and are essential for eukaryotic cells to grow and function normally. However, deleterious byproducts of oxidative phosphorylation process called reactive oxidative species (ROS) lead to mitochondrial dysfunction. If the damage is too excessive to be repaired, such mitochondria are selectively recognized and targeted for degradation by a specific mode of autophagy, termed mitophagy. The loss of the mitochondrial membrane potential can induce mitophagy, involving the kinase PINK1 and the E3 ligase Parkin. PINK1 serves as the sensor for the mitochondrial depolarization and recruits Parkin, followed by ubiquitin-dependent recruitment of mitophagy receptors. There are also several PINK1/Parkin-independent mitophagy pathways, in which a group of LIR-containing receptors are required in response to different stimuli. Mitophagy contributes to the maintenance of a healthy mitochondrial network and the prevention of programmed cell death.

Interactions and regulation (reference wiring, genes placed by orthology):
* AMFR activates the complex of RPS27A/UBB + MFN1 group (MFN1, MFN2, RHOT1, RHOT2, FKBP8, TOMM70) by ubiquitination.
* SMURF1/SMURF2 activates the complex of RPS27A/UBB + MFN1 group by ubiquitination.
* TRAF2 activates the complex of RPS27A/UBB + MFN1 group by ubiquitination.
* MARCHF5 activates the complex of RPS27A/UBB + MFN1 group by ubiquitination.
* AMBRA1 activates PINK1.
* PINK1 activates BCL2L1 by phosphorylation.
* BCL2L1 inhibits PGAM5.
* PGAM5 inhibits FUNDC1 by dephosphorylation.
* FUNDC1 binds GABARAPL2 group (GABARAPL2, GABARAPL1, MAP1LC3A, MAP1LC3C, MAP1LC3B, 103922990 [MAP1LC]).
* The complex of PINK1 + TOMM70 + TOMM20 activates SIAH1, ARIH1 and BECN1.
* The complex of PINK1 + TOMM70 + TOMM20 activates PRKN by phosphorylation.
* ARIH1 activates the complex of RPS27A/UBB + MFN1 group by ubiquitination.
* SIAH1 activates the complex of RPS27A/UBB + MFN1 group by ubiquitination.
* PRKN activates the complex of RPS27A/UBB + MFN1 group by ubiquitination.
* PRKN inhibits MFN2.
* MFN2 binds OPA1.
* TBK1 activates SQSTM1, CALCOCO2 and OPTN by phosphorylation.
* CALCOCO2 binds GABARAPL2 group.
* SQSTM1 binds GABARAPL2 group.
* OPTN binds GABARAPL2 group.
* USP8 activates PRKN.
* USP15 inhibits MFN1 group.
* MFN1 group binds TAX1BP1, SQSTM1, CALCOCO2, OPTN and NBR1.
* TAX1BP1 binds GABARAPL2 group.
* NBR1 binds GABARAPL2 group.
* USP30 inhibits MFN1 group.
* CSNK2A2/103922230 [CSNK2A] inhibits FUNDC1 by phosphorylation.
* SRC inhibits FUNDC1 by phosphorylation.
* ULK1 activates FUNDC1, BNIP3 and BNIP3L by phosphorylation.
* BNIP3L binds GABARAPL2 group.
* BNIP3 binds GABARAPL2 group.
* EIF2AK3 phosphorylates EIF2S1.
* EIF2S1 activates ATF4.
* ATF4 induces expression of PRKN.
* HRAS group (HRAS, KRAS, NRAS, MRAS, RRAS2) indirectly activates HIF1A.
* HIF1A induces expression of BNIP3 and BNIP3L.
* MAPK8/MAPK9/MAPK10 activates JUN by phosphorylation.
* E2F1 induces expression of BNIP3.
* BCL2L13 binds GABARAPL2 group.
* FKBP8 binds GABARAPL2 group.
* SAMM50 binds GABARAPL2 group.
* PHB2 binds GABARAPL2 group.
* NLRX1 binds GABARAPL2 group.
* MTX1/MTX3/MTX2 binds GABARAPL2 group.
* SP1 induces expression of BNIP3L.
* RABGEF1 activates RAB5A/RAB5C.
* The complex of MON1A + CCZ1 activates RAB7A/RAB7B.
* PRKN indirectly activates MITF and TFEB.
* TBC1D15 activates RAB7A/RAB7B.

Genes:
* MAP1LC3A (103912390): microtubule-associated proteins 1A/1B light chain 3A isoform X1 [K10435]
* ULK1 (103912402): serine/threonine-protein kinase ULK1 [K21357; EC 2.7.11.1]
* SRC (103912412): proto-oncogene tyrosine-protein kinase Src [K05704; EC 2.7.10.2]
* E2F1 (103912425): transcription factor E2F1 [K17454]
* PGAM5 (103912430): serine/threonine-protein phosphatase PGAM5, mitochondrial [K15637; EC 3.1.3.16]
* CSNK2A2 (103912576): casein kinase II subunit alpha' [K03097; EC 2.7.11.1]
* FUNDC1 (103912609): FUN14 domain-containing protein 1 [K17986]
* BNIP3L (103913089): BCL2/adenovirus E1B 19 kDa protein-interacting protein 3-like [K15465]
* RPS27A (103913174): ubiquitin-40S ribosomal protein S27a [K02977]
* JUN (103913320): transcription factor AP-1 [K04448]
* ARIH1 (103913427): E3 ubiquitin-protein ligase ARIH1 [K11968; EC 2.3.2.31]
* CCZ1 (103913501): vacuolar fusion protein CCZ1 homolog [K27045]
* RHOT2 (103913691): mitochondrial Rho GTPase 2 [K07871; EC 3.6.5.-]
* MAPK8 (103913739): mitogen-activated protein kinase 8 isoform X1 [K04440; EC 2.7.11.24]
* SIAH1 (103913755): E3 ubiquitin-protein ligase SIAH1 [K04506; EC 2.3.2.27]
* PRKN (103914151): E3 ubiquitin-protein ligase parkin [K04556; EC 2.3.2.31]
* SMURF1 (103914169): E3 ubiquitin-protein ligase SMURF1 [K04678; EC 2.3.2.26]
* AMFR (103914205): E3 ubiquitin-protein ligase AMFR [K10636; EC 2.3.2.36]
* EIF2S1 (103914348): eukaryotic translation initiation factor 2 subunit 1 [K03237]
* RAB7A (103914394): ras-related protein Rab-7a [K07897; EC 3.6.5.2]
* MAP1LC3C (103914582): microtubule-associated proteins 1A/1B light chain 3C [K10435]
* FKBP8 (103914729): peptidyl-prolyl cis-trans isomerase FKBP8 [K09574; EC 5.2.1.8]
* MFN1 (103914969): mitofusin-1 [K21356; EC 3.6.5.-]
* ATF4 (103915003): cyclic AMP-dependent transcription factor ATF-4 [K04374]
* OPTN (103915008): optineurin isoform X1 [K19946]
* MON1A (103915075): LOW QUALITY PROTEIN: vacuolar fusion protein MON1 homolog A [K20195]
* MTX1 (103915141): metaxin-1 [K17776]
* SQSTM1 (103915750): sequestosome-1 isoform X1 [K14381]
* MAPK9 (103915758): mitogen-activated protein kinase 9 isoform X1 [K04440; EC 2.7.11.24]
* MAP1LC3B (103916105): microtubule-associated proteins 1A/1B light chain 3B [K10435]
* MARCHF5 (103916295): E3 ubiquitin-protein ligase MARCH5 isoform X1 [K10660; EC 2.3.2.27]
* HRAS (103916453): GTPase HRas [K02833]
* GABARAPL2 (103916518): gamma-aminobutyric acid receptor-associated protein-like 2 [K08341]
* SMURF2 (103916653): E3 ubiquitin-protein ligase SMURF2 [K04678; EC 2.3.2.26]
* RHOT1 (103916661): mitochondrial Rho GTPase 1 isoform X1 [K07870; EC 3.6.5.-]
* TOMM70 (103916957): mitochondrial import receptor subunit TOM70 [K17768]
* GABARAPL1 (103917211): gamma-aminobutyric acid receptor-associated protein-like 1 isoform X1 [K08341]
* ATG9A (103917669): autophagy-related protein 9A [K17907]
* MFN2 (103917991): mitofusin-2 [K06030; EC 3.6.5.-]
* PINK1 (103918066): serine/threonine-protein kinase PINK1, mitochondrial [K05688; EC 2.7.11.1]
* TAX1BP1 (103918403): tax1-binding protein 1 isoform X1 [K21347]
* MAPK10 (103918603): mitogen-activated protein kinase 10 isoform X1 [K04440; EC 2.7.11.24]
* BNIP3 (103918627): BCL2/adenovirus E1B 19 kDa protein-interacting protein 3 [K15464]
* FOXO3 (103918984): forkhead box protein O3 [K09408]
* BECN1 (103919109): beclin-1 [K08334]
* NBR1 (103919164): next to BRCA1 gene 1 protein isoform X1 [K17987]
* RAB5C (103919498): ras-related protein Rab-5C [K07889]
* MRAS (103919617): ras-related protein M-Ras [K07831]
* MTX3 (103919768): metaxin-3 [K17776]
* RAB7B (103919790): ras-related protein Rab-7b [K07898]
* TFEB (103919867): transcription factor EB [K15590]
* TBK1 (103919972): serine/threonine-protein kinase TBK1 [K05410; EC 2.7.11.10]
* TBC1D15 (103920031): LOW QUALITY PROTEIN: TBC1 domain family member 15 [K20168]
* USP15 (103920052): ubiquitin carboxyl-terminal hydrolase 15 [K21343; EC 3.4.19.12]
* UBB (103920796): polyubiquitin-B [K08770]
* TRAF2 (103921138): TNF receptor-associated factor 2 [K03173; EC 2.3.2.27]
* TOMM20 (103921279): mitochondrial import receptor subunit TOM20 homolog [K17770]
* RAB5A (103921524): ras-related protein Rab-5A [K07887]
* NLRX1 (103921555): NLR family member X1 [K12653]
* AMBRA1 (103921736): LOW QUALITY PROTEIN: activating molecule in BECN1-regulated autophagy protein 1 [K17985]
* MITF (103921793): microphthalmia-associated transcription factor isoform X1 [K09455]
* PHB2 (103921909): prohibitin-2 [K17081]
* CALCOCO2 (103922071): calcium-binding and coiled-coil domain-containing protein 2 isoform X1 [K21348]
* BCL2L1 (103922195): bcl-2-like protein 1 [K04570]
* 103922230: casein kinase II subunit alpha [K03097; EC 2.7.11.1]
* VCP (103922309): transitional endoplasmic reticulum ATPase [K13525]
* USP8 (103922738): ubiquitin carboxyl-terminal hydrolase 8 isoform X1 [K11839; EC 3.4.19.12]
* 103922990: microtubule-associated proteins 1A/1B light chain 3C-like [K10435]
* EIF2AK3 (103923526): eukaryotic translation initiation factor 2-alpha kinase 3 [K08860; EC 2.7.11.1]
* NRAS (103923578): GTPase NRas [K07828]
* RRAS2 (103923806): ras-related protein R-Ras2 [K07830]
* HIF1A (103924259): hypoxia-inducible factor 1-alpha [K08268]
* SAMM50 (103924305): sorting and assembly machinery component 50 homolog [K07277]
* KRAS (103924322): GTPase KRas isoform X1 [K07827]
* BCL2L13 (103924358): bcl-2-like protein 13 isoform X1 [K15485]
* MTX2 (103924652): metaxin-2 [K17776]
* RABGEF1 (103924834): rab5 GDP/GTP exchange factor isoform X1 [K20131]
* OPA1 (103925391): dynamin-like 120 kDa protein, mitochondrial [K17079; EC 3.6.5.5]
* SP1 (103925632): transcription factor Sp1 [K04684]
* USP30 (103925694): ubiquitin carboxyl-terminal hydrolase 30 [K11851; EC 3.4.19.12]

Compounds on the reference map, across all species:
GDP; GTP

Related pathways:
* Autophagy - animal; Apoptosis
